TRNA-queuosine biosynthesis in Kosmotoga pacifica

Class: tRNA modification. Proteins placed by automatic annotation (unreviewed entries).

Member: preQ1 synthase (EC 1.7.1.13). Genes: queF (IX53_01745, A0A0G2ZD63)
  7-aminomethyl-7-carbaguanine + 2 NADP(+) = 7-cyano-7-carbaguanine + 2 NADPH + 3 H(+) [RHEA:13409]
Member: tRNA-guanosine(34) preQ1 transglycosylase (EC 2.4.2.29). Genes: tgt (IX53_00455, A0A0G2Z4K6)
  7-aminomethyl-7-carbaguanine + guanosine(34) in tRNA = 7-aminomethyl-7-carbaguanosine(34) in tRNA + guanine [RHEA:24104]
Member: S-adenosylmethionine:tRNA ribosyltransferase-isomerase (EC 2.4.99.17). Genes: queA (IX53_09625, A0A0G2ZH06)
  7-aminomethyl-7-carbaguanosine(34) in tRNA + S-adenosyl-L-methionine = epoxyqueuosine(34) in tRNA + adenine + L-methionine + 2 H(+) [RHEA:32155]
Member: epoxyqueuosine reductase (EC 1.17.99.6). Genes: queH (IX53_00170, A0A0G2ZAA2)
  epoxyqueuosine(34) in tRNA + AH2 = queuosine(34) in tRNA + A + H2O [RHEA:32159]
